Organism: Trifolium pratense
Source: MapMan bin assignment (PLAZA 5.0)

Genes assigned to this bin (1):
- TPR.G5264

MapMan bin: Secondary metabolism > terpenoids > carotenoid biosynthesis > apocarotenoids > class-CCD4 carotenoid cleavage dioxygenase
Identifier: 9.1.6.3.2
Parent bin: Secondary metabolism > terpenoids > carotenoid biosynthesis > apocarotenoids
